Lentinula boryana TFB7810 v1.0 (LboTFB7810_1)

Carbohydrate-active enzymes of this genome, by CAZy family (JGI protein ids).
Taxonomy ID: 40481
Lineage: cellular organisms; Eukaryota; Opisthokonta; Fungi; Dikarya; Basidiomycota; Agaricomycotina; Agaricomycetes; Agaricomycetidae; Agaricales; Marasmiineae; Omphalotaceae; Lentinula
PMID: 10
Glycoside Hydrolases (GH) in 259 proteins; GlycosylTransferases (GT) in 93 proteins; Polysaccharide Lyases (PL) in 12 proteins; Carbohydrate Esterases (CE) in 23 proteins; Auxiliary Activitys (AA) in 80 proteins; Carbohydrate-Binding Modules (CBM) in 56 proteins

GH1 (2): 1506191; 1537478
GH2 (4): 1537973; 595658; 1487600; 312194
GH3 (13): 1503671; 1146627; 1392443; 1605227; 1446483; 1263961; 227898; 1573818; 1499100; 1573806; 1508336; 399413; 1140863
GH5 (16): 1462995; 1402345; 1588089; 1490333; 1389512; 1497548; 1394174; 1394139; 1489843; 1485904; 548678; 1516526; 1394114; 1405178; 1398682; 1545590
GH7 (2): 1535145; 1363104
GH7+CBM1 (2): 1393139; 872859
GH9 (1): 1505464
GH10 (1): 1136214
GH11 (1): 1138070
GH11+CBM1 (1): 1599724
GH12 (4): 1611282; 1538304; 1516642; 1412187
GH13 (6): 1503430; 1403279; 1525433; 1519483; 1516633; 1569658
GH13+CBM20 (1): 882397
GH13+GH133 (1): 1610317
GH13+GT5 (3): 1524344; 1399709; 1455345
GH15 (1): 1534495
GH15+CBM20 (3): 1390406; 1480121; 667175
GH16 (28): 1610953; 1461385; 1546769; 1486657; 1529071; 1496770; 232627; 1374647; 846125; 1521716; 1511198; 1392156; 1232495; 1387580; 1603095; 1502179; 1388944; 1528388; 1398109; 1519180; 1471911; 1385364; 1537363; 1605940; 1438979; 232162; 628387; 1533027
GH17 (6): 1374968; 1535336; 1528362; 1500353; 1480098; 1407546
GH18 (12): 1525828; 1534004; 1400249; 1531463; 1225687; 1526135; 1406973; 1389411; 1552258; 1552324; 593886; 1526243
GH18+CBM5 (2): 1398555; 1525219
GH18+CBM5+CBM5 (1): 1455149
GH20 (3): 370285; 1522048; 1533841
GH23 (1): 1532979
GH25 (1): 1386984
GH27 (5): 630253; 1475283; 1040299; 1457456; 1395564
GH27+CBMnc (1): 1601248
GH28 (12): 1395023; 1484863; 1423297; 1463601; 1525069; 1496008; 1519584; 1394918; 213030; 1525071; 243089; 1585816
GH29 (1): 1389103
GH30 (3): 1390659; 1526660; 1472578
GH31 (5): 1549667; 281141; 564386; 1583640; 1528891
GH35 (3): 1551460; 1525989; 1406520
GH37 (2): 1480883; 1514360
GH38 (1): 1574134
GH39 (1): 1521907
GH43 (4): 1401825; 1401380; 1523119; 1537519
GH43+CBM35 (2): 1391480; 1204906
GH43+CBM91 (1): 1498645
GH45 (3): 1396580; 1534656; 1532949
GH47 (8): 1530045; 1054863; 1390322; 831459; 1395519; 1394307; 1403697; 1395905
GH51 (4): 1533676; 1461462; 203090; 1394564
GH53 (2): 232157; 1401799
GH55 (3): 1527467; 1502504; 1527466
GH63 (1): 278743
GH71 (8): 1510247; 1533237; 188717; 229138; 1525173; 863641; 446327; 1596243
GH72+CBM43 (1): 17678
GH74+CBM1 (1): 1518321
GH75 (1): 1526731
GH76 (2): 1528346; 1532776
GH78 (4): 1405572; 1486783; 1389962; 1407401
GH79 (14): 1399600; 1460360; 1464584; 1516978; 1481590; 1511419; 1571971; 1511315; 1518048; 1511342; 1532332; 1446946; 1598031; 1570285
GH85 (1): 1514095
GH88 (1): 1461811
GH92 (5): 1397894; 1522315; 688353; 1452165; 1585305
GH93 (1): 1395024
GH95 (2): 1402052; 1510052
GH105 (2): 1513937; 1537031
GH115 (1): 1526326
GH125 (1): 1505822
GH128 (5): 1395167; 1364536; 1392855; 931625; 1505752
GH131+CBM1 (1): 1599170
GH135 (1): 1395775
GH152 (4): 474866; 1485008; 1532471; 1390846
GH154 (1): 974064
GH195 (2): 1387645; 1521435
GHnc (9): 1395623; 1584742; 1473653; 1458028; 546637; 1541197; 1515691; 1202536; 1510716
GT1 (13): 217704; 1501559; 1538282; 601309; 1525180; 1571585; 1386873; 1525159; 1479375; 1465367; 1501584; 1448192; 1618923
GT2 (13): 1607562; 1393936; 1592362; 1423893; 1512550; 1506374; 1390397; 1390751; 1547812; 1528509; 1525560; 1576559; 1470433
GT3 (1): 1534244
GT4 (8): 874221; 1517220; 1516426; 1471585; 1517237; 1488962; 1471629; 1590665
GT8 (2): 1436138; 110342
GT15 (11): 1391647; 1392512; 1490423; 1575037; 1602666; 1534096; 1121177; 1393730; 1469330; 939236; 1490411
GT17 (1): 1589072
GT20 (3): 1401846; 1494262; 1607657
GT21 (1): 1386268
GT22 (3): 1520178; 1539118; 1103416
GT24 (1): 1449378
GT31 (1): 80034
GT32 (1): 1366604
GT33 (1): 1387636
GT35 (1): 1518076
GT39 (4): 1395707; 1570344; 1516076; 1518345
GT48 (2): 1395435; 1418814
GT49 (1): 1476677
GT50 (1): 1397461
GT57 (2): 1576973; 1392046
GT58 (1): 1538286
GT59 (1): 1469486
GT66 (1): 1495295
GT69 (1): 1486037
GT76 (1): 641367
GT90 (5): 1533331; 1516820; 1523259; 1607570; 1525156
GTnc (9): 1303125; 1401569; 392425; 1402009; 924814; 1128982; 562374; 562196; 1523261
PL1 (3): 1386863; 1555874; 704890
PL4 (1): 1489057
PL7 (2): 878269; 1387294
PL14 (3): 1391355; 1545866; 1395121
PL35 (1): 1536087
PL38 (1): 1436058
PL42 (1): 1514566
CE1+CBM1 (2): 247681; 1389045
CE4 (7): 1404324; 1396568; 1522476; 939858; 1459285; 1465529; 1487545
CE8 (3): 1148327; 1456338; 463533
CE9 (1): 1390989
CE12 (2): 112884; 1456055
CE16 (4): 286659; 1480211; 1614108; 1588150
CEnc (3): 1081062; 1407487; 786643
AA1 (13): 1524177; 1522781; 1405600; 208967; 1404174; 1472030; 1521150; 1400116; 1403965; 363333; 1477526; 1571186; 494980
AA2 (5): 1519718; 1570758; 201445; 1476867; 657529
AA3 (34): 1440403; 1508001; 1406417; 1460649; 376052; 1511747; 1548764; 1588877; 1526957; 1394528; 1493097; 1536417; 1222809; 1525795; 1480917; 1516934; 1395399; 1394567; 1536325; 1391498; 1450015; 1613911; 1544868; 1401110; 882899; 1559974; 501144; 1464761; 1484255; 674066; 1496751; 1472390; 476512; 1534736
AA5 (6): 1445880; 1622790; 454314; 579612; 1399525; 1543986
AA6 (2): 1481391; 1488846
AA7 (2): 1386824; 1492894
AA8+AA3 (1): 1529356
AA9 (10): 452069; 1443079; 1235382; 1510597; 1519602; 1397257; 1478918; 1530901; 1522068; 1520401
AA9+CBM1 (2): 1461623; 1125416
AA14 (4): 399210; 1614793; 1488577; 398770
CBM1 (2): 1536239; 524618
CBM1+CE15 (1): 794044
CBM1+GH10 (2): 1397350; 1467011
CBM1+GH3 (1): 34720
CBM1+GH5 (6): 1583060; 1523279; 1398080; 874116; 484756; 1523280
CBM1+GH6 (1): 425379
CBM12 (1): 1475688
CBM13 (3): 1568939; 1363668; 1406250
CBM18+GH16 (1): 1486365
CBM21 (1): 1405411
CBM48+GH13 (1): 1506371
CBM50 (3): 1520889; 983295; 1390954
CBM50+CBM50 (5): 1247196; 674198; 1520888; 1426269; 1520890
CBM67 (2): 1525699; 1422333
CBM67+CBM67 (1): 1529433
CBMnc (4): 1529957; 1504579; 1521914; 1463624